Organism: Populus alba x Populus glandulosa

Receptors in cell-cell communication lists:
- Pag.A04G001987.1.v3.1: listed by PlantPhoneDB; from orthologs
- Pag.A04G001987.2.v3.1: listed by PlantPhoneDB; from orthologs
- Pag.A18G000250.1.v3.1: listed by PlantPhoneDB; from orthologs
- Pag.B04G001938.1.v3.1: listed by PlantPhoneDB; from orthologs
- Pag.B04G001938.2.v3.1: listed by PlantPhoneDB; from orthologs
- Pag.B04G001938.3.v3.1: listed by PlantPhoneDB; from orthologs

Ligand: Pag.B01G004781.2.v3.1